EMBL GEMs Vibrio diazotrophicus NBRC 103148: genome-scale metabolic model of Vibrio diazotrophicus NBRC 103148
Built automatically with CarveMe from the RefSeq genome (Machado et al. 2018, PMID 30192979).

The model has 2100 reactions, 1400 metabolites and 1095 genes. Metabolites by compartment: cytosol 840, periplasm 301, extracellular space 259.
The model file names no subsystems; reactions are grouped by the subsystem or pathway that their identifiers have in BiGG, VMH, KEGG or MetaCyc, so a group may be only a fragment of its pathway.

Subsystems (reactions, genes):
- Exchange and demand reactions: 257, 0
- Transport, Outer Membrane Porin: 197, 10
- Transport, Inner Membrane: 172, 136
- Cofactor and Prosthetic Group Biosynthesis: 159, 158
- Glycerophospholipid metabolism: 140, 21
- Nucleotide Salvage Pathway: 131, 78
- Alternate Carbon Metabolism: 112, 106
- Cell Envelope Biosynthesis: 109, 39
- Transport: 89, 123
- Membrane Lipid Metabolism: 56, 29
- Lipopolysaccharide Biosynthesis / Recycling: 42, 32
- Transport, extracellular: 40, 38
- Inorganic Ion Transport and Metabolism: 40, 47
- Transport, Outer Membrane: 36, 18
- Murein Recycling: 30, 27
- Arginine and proline metabolism: 30, 33
- Oxidative Phosphorylation: 29, 45
- Purine and Pyrimidine Biosynthesis: 23, 24
- Glycolysis / Gluconeogenesis: 23, 31
- Methionine Metabolism: 20, 16
- Tyrosine, Tryptophan, and Phenylalanine Metabolism: 20, 23
- Reactions with no subsystem: 19, 14
- Valine, leucine, and isoleucine metabolism: 17, 15
- Citric Acid Cycle: 15, 26
- Histidine metabolism: 15, 15
- Cysteine Metabolism: 13, 27
- Threonine and Lysine Metabolism: 13, 19
- Pentose phosphate pathway: 13, 12
- Pyruvate metabolism: 12, 15
- Murein Biosynthesis: 12, 8
- Folate Metabolism: 11, 8
- Nitrogen metabolism: 11, 12
- Glycine and Serine Metabolism: 10, 13
- Carbohydrates and related molecules: 9, 5
- Alanine and Aspartate Metabolism: 9, 10
- 4 hydroxyphenylacetate catabolism: 8, 2
- Lysine metabolism: 8, 6
- Fatty Acid Metabolism: 8, 5
- Anaplerotic Reactions: 7, 11
- Aromatic Compounds Degradation, B Ketoadipate pathway: 6, 3
- Xylan Metabolism: 6, 3
- Galactose metabolism: 5, 3
- Vitamins and Cofactor Biosynthesis: 5, 3
- Glutamate metabolism: 5, 9
- Amino acids and related molecules: 5, 2
- Amino Acid Metabolism: 4, 4
- Methylglyoxal Metabolism: 4, 8
- Starch and sucrose metabolism: 4, 4
- NAD Metabolism: 4, 2
- Aromatic Acid Breakdown: 3, 5
- Glycerolipid metabolism: 3, 3
- Membrane bioenergetics: 3, 2
- Putative Transporters: 3, 2
- Glycine, serine, alanine, and threonine metabolism: 3, 3
- Glyoxylate Metabolism: 3, 3
- Glyoxylate and dicarboxylate metabolism: 3, 2
- Fatty acid synthesis: 3, 2
- Alternate Carbon and Nitrogen source, Amines and Polyamines Metabolism: 2, 2
- Butanoate metabolism: 2, 2
- Other Amino Acid Metabolism: 2, 3
- Transport, ABC system: 2, 5
- Nucleotides: 2, 1
- Riboflavin metabolism: 2, 2
- Phosphate and sulfur: 2, 1
- Glucan Metabolism: 2, 3
- Glutathione metabolism: 2, 1
- Tyrosine metabolism: 2, 1
- Central Metabolism: 2, 2
- Laminarine Metabolism: 2, 3
- Sulfur metabolism: 2, 2
- Biomass and maintenance functions: 2, 3
- Respiration: 2, 1
- Benzoate degradation: 1, 1
- Fatty Acid Degradation: 1, 1
- Propanoate metabolism: 1, 1
- Thiamine metabolism: 1, 0
- IMP Biosynthesis: 1, 2
- Stickland Reaction: 1, 1
- Purine metabolism: 1, 1
- Glycine, serine and threonine metabolism: 1, 1
- Cellulose Metabolism: 1, 1
- Nucleotide Metabolism: 1, 1
- Pyrimidine metabolism: 1, 1
- Fatty acid activation: 1, 2
- Methane metabolism: 1, 2
- Wood Ljungadhl Pathway: 1, 1
- Energy Metabolism: 1, 0
- Glycolysis: 1, 0
- Calvin cycle/Pentose phosphate pathway: 1, 1
- Lipids: 1, 2
- Fatty acid elongation: 1, 2
- Polyprenyl Metabolism: 1, 1
- Other: 1, 0
- Nitrite metabolism: 1, 1
- ATP-driven transport: 1, 0
- Raffinose Metabolism: 1, 1
- Alternate Carbon source: 1, 0
- Fructose and mannose metabolism: 1, 0
- Secondary transporters: 1, 1
- Oxidoreduction of electron transfer metabolites: 1, 1
- SUCC transport: 1, 1
- FUM transport: 1, 2
- Cofactor and Prosthetic Group Metabolism: 1, 4
- Tryptophan metabolism: 1, 4
- UREA CYCLE: 1, 3

Biomass reaction Biomass reaction: 0.000215957 10-Formyltetrahydrofolate + 0.497466 L-Alanine + 0.000215957 S-Adenosyl-L-methionine + 0.286451 L-Arginine + 0.233442 L-Asparagine + 0.233442 L-Aspartate + 52.4155 ATP + 0.00504062 Calcium + 0.00504062 Chloride + 0.000557809 Coenzyme A + 9.68419e-05 Co2+ + 0.129292 CTP + 0.000686609 Cu2+ + 0.0886878 L-Cysteine + 0.0253397 DATP + 0.0261638 DCTP + 0.0261638 DGTP + 0.0253397 DTTP + 0.000215957 Flavin adenine dinucleotide oxidized + 0.00650293 Fe2+ + 0.00756142 Fe3+ + 0.254849 L-Glutamine + 0.254849 L-Glutamate + 0.59329 Glycine + 0.208303 GTP + 47.0666 H2O + 0.0917461 L-Histidine + 0.281354 L-Isoleucine + 0.189029 Potassium + 0.436303 L-Leucine + 0.332324 L-Lysine + 0.148832 L-Methionine + 0.00840103 Magnesium + 0.000215957 5,10-Methylenetetrahydrofolate + 0.000669178 Mn2+ + 9.68419e-05 Menaquinol 8 + 0.00177318 Nicotinamide adenine dinucleotide + 0.000432883 Nicotinamide adenine dinucleotide phosphate + 0.179414 L-Phenylalanine + 0.214074 L-Proline + 0.000215957 Pyridoxal 5'-phosphate + 0.000215957 Riboflavin + 0.208977 L-Serine + 0.004201 Sulfate + 0.000215957 5,6,7,8-Tetrahydrofolate + 0.000215957 Thiamine diphosphate + 0.245675 L-Threonine + 0.0550478 L-Tryptophan + 0.133541 L-Tyrosine + 0.0968419 Undecaprenyl-diphospho-N-acetylmuramoyl-(N-acetylglucosamine)-L-ala-D-glu-meso-2,6-diaminopimeloyl-D-ala-D-ala + 0.139553 UTP + 0.409798 L-Valine + 0.000330231 Zinc => 52.2462 ADP + 52.2462 H+ + 52.242 Phosphate + 0.749462 Diphosphate